MapMan bin: Coenzyme metabolism > lipoic acid biosynthesis > lipoyltransferase
Species: Helianthus annuus
Database: MapMan bin assignment (PLAZA 5.0)
Identifier: 7.15.2
Parent bin: Coenzyme metabolism > lipoic acid biosynthesis

Genes assigned to this bin (3):
- HanXRQChr02g0056731
- HanXRQChr05g0141551
- HanXRQChr09g0268371
